# Dnajb6-ps10
Organism: Rattus norvegicus (translated from human by orthology)
Evidence: text mining, prediction, high-throughput screens or automatic expansion of pathway diagrams; not curated as such by hand
Identifier: A0A8I5ZVZ1

Text-mined or predicted regulation:
- Nfatc3 (Nuclear factor of activated T-cells, cytoplasmic 3) induces transcription of Dnajb6-ps10 [ExTRI; PMID 16260608]
- Transcription factors without a cited paper, each regulates transcription of Dnajb6-ps10: A0A8I5ZMQ8, A6IHU9, Egr1, Epas1, Esr1, Fos, Foxa1, Gata3, Hnf4a, Mitf, Spi1, Tal1, Tfap2c [PAZAR, DoRothEA confidence D]; A0A8I6AMA1, A0A8I6APA0, A6KCI3, Atf2, Atf7, Bcl11a, Bhlhe40, E2f5, Erg, Fli1, Foxk1, Hinfp, Irf2, Kdm5b, Lef1, Mbd1, Mnt, Myc, Nr4a1, Pax5, Pgr, Setdb1, Tcf3, Tp53, Usf2, Zeb2, Znf24 [ReMap, DoRothEA confidence D]; A6HTZ6, A6JL60 [ENCODE-proximal, ReMap, DoRothEA confidence D]; Ets1, Runx1 [PAZAR, ReMap, DoRothEA confidence B]; Foxk2, Znf143 [ARACNe-GTEx, ReMap, DoRothEA confidence C]; Hsf1 [JASPAR, ReMap, DoRothEA confidence C]